Organism: Winmispira thermophila DSM 6578. Proteins placed by automatic annotation (unreviewed entries).

Sub-pathway: UDP-alpha-D-glucuronate from UDP-alpha-D-glucose
Step 1 of 1: UDP-glucose 6-dehydrogenase (EC 1.1.1.22). Genes: Spith_0011 (G0GAZ6)
  UDP-alpha-D-glucose + 2 NAD(+) + H2O = UDP-alpha-D-glucuronate + 2 NADH + 3 H(+) [RHEA:23596]

Pathway: UDP-alpha-D-glucuronate biosynthesis (nucleotide-sugar biosynthesis) in Winmispira thermophila DSM 6578.
